Organism: Anopheles darlingi. Proteins placed by automatic annotation (unreviewed entries).

Sub-pathway: (N(omega)-L-arginino)succinate from L-aspartate and L-citrulline
Step 1 of 1: argininosuccinate synthase (EC 6.3.4.5). Genes: ADAC009464 (W5J7W2)
  L-citrulline + L-aspartate + ATP = 2-(N(omega)-L-arginino)succinate + AMP + diphosphate + H(+) [RHEA:10932]

Sub-pathway: L-ornithine and urea from L-arginine
Step 1 of 1: arginase (EC 3.5.3.1). Genes: ADAC009949 (W5J3Q4)
  L-arginine + H2O = urea + L-ornithine [RHEA:20569]

Pathway: urea cycle (nitrogen metabolism) in Anopheles darlingi.
